MapMan bin: Protein modification > lipidation > glycophosphatidylinositol (GPI) anchor addition > GPI pre-assembly > phosphoethanolamine transferase-I (PIG-N)
Species: Hordeum vulgare
Database: MapMan bin assignment (PLAZA 5.0)
Identifier: 18.3.4.1.6
Parent bin: Protein modification > lipidation > glycophosphatidylinositol (GPI) anchor addition > GPI pre-assembly

Genes assigned to this bin (1):
- Horvu_MOREX_6H01G306800
